One subsystem of EMBL GEMs Flavobacterium psychrophilum JIP02 86, a genome-scale metabolic model of Flavobacterium psychrophilum JIP02 86: 5 reactions and 1 gene.
The model file names no subsystems; reactions are grouped by the subsystem or pathway that their identifiers have in BiGG, VMH, KEGG or MetaCyc, so a group may be only a fragment of its pathway.

reaction | equation | compartment | EC | gene rule | PMID
Benzyl alcohol dehydrogenase | NAD+ + Benzyl alcohol <-> H+ + NADH + Benzaldehyde | cytosol | 1.1.1.90 | - | -
Benzaldehyde dehydrogenase | H2O + NAD+ + Benzaldehyde -> 2 H+ + NADH + Benzoate | cytosol | 1.2.1.29 | - | -
Succinyl:benzoate CoA transferase | 4 H+ + Succinyl-CoA + Benzoate <-> Succinate + Benzoyl-CoA | cytosol | - | YP_001295353.1 | -
Succinyl:4-hydroxybenzoate CoA transferase | 4-Hydroxybenzoate + Succinyl-CoA <-> Succinate + 4 hydroxybenoyl CoA | cytosol | - | YP_001295353.1 | -
4-hydroxybenzoylCoA reducatse | 6 H+ + 4 hydroxybenoyl CoA + Ferredoxin (reduced form 4:2) -> H2O + Benzoyl-CoA + Ferredoxin (oxidized form 4:2) | cytosol | - | - | -

Subsystem: Aromatic Compound degradation